Pathway: Cell cycle - Chroicocephalus ridibundus (black-headed gull)
KEGG pathway crid04110
Organism: Chroicocephalus ridibundus (black-headed gull) (Eukaryotes > Animals > Birds > other Neoaves)
Genes are placed on KEGG's reference pathway by orthology. The organism may not use every step.
Only part of this genome's gene assignments is listed here.
Class: Cellular Processes > Cell growth and death

Mitotic cell cycle progression is accomplished through a reproducible sequence of events, DNA replication (S phase) and mitosis (M phase) separated temporally by gaps known as G1 and G2 phases. Cyclin-dependent kinases (CDKs) are key regulatory enzymes, each consisting of a catalytic CDK subunit and an activating cyclin subunit. CDKs regulate the cell's progression through the phases of the cell cycle by modulating the activity of key substrates. Downstream targets of CDKs include transcription factor E2F and its regulator Rb. Precise activation and inactivation of CDKs at specific points in the cell cycle are required for orderly cell division. Cyclin-CDK inhibitors (CKIs), such as p16Ink4a, p15Ink4b, p27Kip1, and p21Cip1, are involved in the negative regulation of CDK activities, thus providing a pathway through which the cell cycle is negatively regulated. Eukaryotic cells respond to DNA damage by activating signaling pathways that promote cell cycle arrest and DNA repair. In response to DNA damage, the checkpoint kinase ATM phosphorylates and activates Chk2, which in turn directly phosphorylates and activates p53 tumor suppressor protein. p53 and its transcriptional targets play an important role in both G1 and G2 checkpoints. ATR-Chk1-mediated protein degradation of Cdc25A protein phosphatase is also a mechanism conferring intra-S-phase checkpoint activation.

Interactions and regulation (reference wiring, genes placed by orthology)
Key: -> activation, -| inhibition, => induced expression, =| repressed expression, --- binding, -+- dissociation, ..> indirect effect, -/- lost interaction, ... state change.
GSK3B -| CCND1/CCND2/CCND3 (phosphorylation)
the complex of RBL1 + E2F5/E2F4 + TFDP1/TFDP2 =| MYC
MYC -| ZBTB17
the complex of SMAD4/134525821 [SMAD4] + SMAD2/SMAD3 =| MYC
the complex of SMAD4/134525821 [SMAD4] + SMAD2/SMAD3 => CDKN1A/134509976 [CDKN1A]
CDKN1A/134509976 [CDKN1A] -| the complex of CDK6 + CCND1/CCND2/CCND3; the complex of 134509243 [CDK2] + CCNE2/CCNE1; the complex of 134509243 [CDK2] + CCNA2/CCNA1
the complex of CDK6 + CCND1/CCND2/CCND3 -| RBL1/RBL2; RB1 (phosphorylation)
RBL1/RBL2 -+- the complex of TFDP1/TFDP2 + E2F5/E2F4
RB1 -+- the complex of TFDP1/TFDP2 + E2F1/E2F2/E2F3
the complex of TFDP1/TFDP2 + E2F1/E2F2/E2F3 => CCNE2/CCNE1
the complex of 134509243 [CDK2] + CCNE2/CCNE1 -| CDKN1B/CDKN1C; RB1 (phosphorylation)
CDKN1B/CDKN1C --- the complex of CDK6 + CCND1/CCND2/CCND3
CDKN1B/CDKN1C -| the complex of 134509243 [CDK2] + CCNA2/CCNA1
the complex of 134509243 [CDK2] + CCNA2/CCNA1 -| CDC6; RB1; E2F1/E2F2/E2F3; FZR1 (phosphorylation)
TGFB2/TGFB3 -> SMAD2/SMAD3 (indirect effect)
the complex of SKP1/CUL1/RBX1 + SKP2 -| CDKN1B/CDKN1C; CDKN1A/134509976 [CDKN1A] (ubiquitination)
MDM2 -| RB1
ATM/ATR -> CHEK1/CHEK2 (phosphorylation)
CHEK1/CHEK2 -| CDC25A; CDC25B (phosphorylation)
CDC25A -> CDK6; 134509243 [CDK2]; CDK1 (dephosphorylation)
CDC25B -> CDK1 (dephosphorylation)
TTK -> MAD1L1 (phosphorylation)
MAD1L1 -> MAD2L1/MAD2L2
CDKN2C -| the complex of CDK6 + CCND1/CCND2/CCND3
GADD45G/GADD45A/GADD45B -> PCNA
GADD45G/GADD45A/GADD45B -| CCNB1/CCNB2/CCNB3
PCNA -| the complex of CDK6 + CCND1/CCND2/CCND3
SFN -| CCNB1/CCNB2/CCNB3
BUB1 --- BUB3
YWHAZ group (YWHAZ, YWHAQ, YWHAB, YWHAE, YWHAG, YWHAH) --- CDC25B
the complex of BUB1B + MAD2L1/MAD2L2 + BUB3 -| ANAPC1 group (ANAPC1, ANAPC2, CDC27, ANAPC5, CDC16, ANAPC7, CDC23, ANAPC10, ANAPC11, CDC26, ANAPC13, ANAPC15, ANAPC16, 134516204 [APC4])
the complex of CDC20 + ANAPC1 group -| PTTG1 (ubiquitination)
the complex of CDC20 + ANAPC1 group -> the complex of FZR1 + ANAPC1 group (indirect effect)
PTTG1 -| ESPL1
ESPL1 -| the complex of SMC3 + STAG1/STAG2/134518108 [STAG1_2] + RAD21 + SMC1A/SMC1B
the complex of FZR1 + ANAPC1 group -| PLK1 (ubiquitination)
PLK1 -> CDC25B (phosphorylation)
the complex of CDK7 + CCNH -> CDK1; 134509243 [CDK2] (phosphorylation)
the complex of CDK1 + CCNA2/CCNA1 phosphorylates RB1
the complex of CDK1 + CCNB1/CCNB2/CCNB3 -> PLK1 (phosphorylation)
the complex of SKP1/CUL1/RBX1 + SKP2 -| the complex of 134509243 [CDK2] + CCNE2/CCNE1 (ubiquitination)
ABL1 --- RB1
HDAC2/HDAC1 --- RB1
WEE2/WEE1 -| CDK1 (phosphorylation)
CDKN1A/134509976 [CDKN1A] -| FBXO5 (indirect effect)
the complex of FBXO5 + ANAPC1 group -| FZR1
CDC14B/CDC14A -> the complex of FZR1 + ANAPC1 group (dephosphorylation)

Genes
CDK1 (134517140): cyclin-dependent kinase 1 [K02087; EC 2.7.11.22, 2.7.11.23]
CDK6 (134510590): cyclin-dependent kinase 6 [K02091; EC 2.7.11.22]
BUB1 (134512505): checkpoint serine/threonine-protein kinase [K02178; EC 2.7.11.1]
BUB3 (134517363): cell cycle arrest protein BUB3 [K02180]
CDK7 (134508336): cyclin-dependent kinase 7 [K02202; EC 2.7.11.22, 2.7.11.23]
134509243: cyclin-dependent kinase 2 [K02206; EC 2.7.11.22]
MCM5 (134510329): DNA replication licensing factor MCM5 [K02209; EC 5.6.2.3]
MCM4 (134511968): DNA replication licensing factor MCM4 [K02212; EC 5.6.2.3]
CDC6 (134524428): cell division control protein 6 [K02213]
CDC7 (134519463): cell division control protein 7 [K02214; EC 2.7.11.1]
CHEK1 (134524953): serine/threonine-protein kinase CHEK1 [K02216; EC 2.7.11.1]
ESPL1 (134526898): separase [K02365; EC 3.4.22.49]
MAD2L1 (134516284): mitotic spindle assembly checkpoint protein MAD2 [K02537]
MCM2 (134521670): DNA replication licensing factor MCM2 [K02540; EC 5.6.2.3]
MCM3 (134512450): DNA replication licensing factor MCM3 [K02541; EC 5.6.2.3]
MCM6 (134519020): DNA replication licensing factor MCM6 [K02542; EC 5.6.2.3]
ORC1 (134519864): origin recognition complex subunit 1 [K02603]
ORC2 (134518953): origin recognition complex subunit 2 [K02604]
ORC3 (134513398): origin recognition complex subunit 3 [K02605]
ORC4 (134518218): origin recognition complex subunit 4 [K02606]
ORC5 (134510320): origin recognition complex subunit 5 [K02607]
ORC6 (134515455): origin recognition complex subunit 6 [K02608]
GSK3B (134523255): glycogen synthase kinase 3 beta [K03083; EC 2.7.11.26]
SKP1 (134521747): (RefSeq) S-phase kinase-associated protein 1 [K03094]
CUL1 (134511539): (RefSeq) cullin-1 [K03347]
ANAPC1 (134512517): (RefSeq) anaphase-promoting complex subunit 1 isoform X1 [K03348]
ANAPC2 (134523934): (RefSeq) anaphase-promoting complex subunit 2 [K03349]
CDC27 (134524443): (RefSeq) cell division cycle protein 27 homolog isoform X1 [K03350]
134516204: anaphase-promoting complex subunit 4-like isoform X1 [K03351]
ANAPC5 (134522919): (RefSeq) anaphase-promoting complex subunit 5 [K03352]
CDC16 (134517167): (RefSeq) cell division cycle protein 16 homolog isoform X1 [K03353]
ANAPC7 (134523093): (RefSeq) anaphase-promoting complex subunit 7 [K03354]
CDC23 (134522039): (RefSeq) cell division cycle protein 23 homolog [K03355]
ANAPC10 (134516069): (RefSeq) anaphase-promoting complex subunit 10 [K03357]
ANAPC11 (134523221): (RefSeq) anaphase-promoting complex subunit 11 [K03358]
CDC26 (134523604): (RefSeq) anaphase-promoting complex subunit CDC26 [K03359]
CDC20 (134519259): (RefSeq) cell division cycle protein 20 homolog isoform X1 [K03363]
FZR1 (134526351): (RefSeq) fizzy-related protein homolog isoform X1 [K03364]
PPP2R1A (134508052): serine/threonine-protein phosphatase 2A regulatory subunit A [K03456]
RBX1 (134509872): (RefSeq) E3 ubiquitin-protein ligase RBX1 [K03868; EC 2.3.2.32]
SKP2 (134508881): (RefSeq) S-phase kinase-associated protein 2 [K03875]
MYC (134512255): Myc proto-oncogene protein [K04377]
PPP2CB (134515986): serine/threonine-protein phosphatase 2A catalytic subunit [K04382; EC 3.1.3.16]
PPP2CA (134521988): serine/threonine-protein phosphatase 2A catalytic subunit [K04382; EC 3.1.3.16]
GADD45G (134508396): growth arrest and DNA-damage-inducible protein [K04402]
GADD45A (134519521): growth arrest and DNA-damage-inducible protein [K04402]
GADD45B (134526258): growth arrest and DNA-damage-inducible protein [K04402]
EP300 (134509873): E1A/CREB-binding protein [K04498; EC 2.3.1.48]
CREBBP (134519195): E1A/CREB-binding protein [K04498; EC 2.3.1.48]
SMAD2 (134508545): mothers against decapentaplegic homolog 2 [K04500]
SMAD4 (134508873): mothers against decapentaplegic homolog 4 [K04501]
134525821: mothers against decapentaplegic homolog 4 [K04501]
CCND1 (134515579): G1/S-specific cyclin-D1 [K04503]
RBL1 (134522279): retinoblastoma-like protein 1 [K04681]
E2F5 (134512088): transcription factor E2F4/5 [K04682]
E2F4 (134515263): transcription factor E2F4/5 [K04682]
TFDP1 (134517127): transcription factor Dp-1 [K04683]
ATM (134513536): serine-protein kinase ATM [K04728; EC 2.7.11.1]
PCNA (134526688): proliferating cell nuclear antigen [K04802]
CDC25B (134516542): M-phase inducer phosphatase 2 [K05866; EC 3.1.3.48]
CCNB1 (134508426): G2/mitotic-specific cyclin-B1 [K05868]
HDAC2 (134513294): histone deacetylase 1/2 [K06067; EC 3.5.1.98]
HDAC1 (134525202): histone deacetylase 1/2 [K06067; EC 3.5.1.98]
RB1 (134515382): retinoblastoma-associated protein [K06618]
ABL1 (134523734): abelson tyrosine-protein kinase 1 [K06619; EC 2.7.10.2]
E2F3 (134511595): transcription factor E2F3 [K06620]
CDKN2C (134519247): cyclin-dependent kinase inhibitor 2C [K06622]
CDKN1B (134525086): cyclin-dependent kinase inhibitor 1B [K06624]
134509976: cyclin-dependent kinase inhibitor 1A [K06625]
CDKN1A (134525687): cyclin-dependent kinase inhibitor 1A [K06625]
CCNE2 (134512134): G1/S-specific cyclin-E1 [K06626]
CCNE1 (134515468): G1/S-specific cyclin-E1 [K06626]
CCNA2 (134516151): cyclin-A [K06627]
CCNA1 (134518307): cyclin-A [K06627]
CDC45 (134522859): cell division control protein 45 [K06628]
DBF4 (134511187): protein DBF4 [K06629]
DBF4B (134524317): protein DBF4 [K06629]
YWHAE (134518278): 14-3-3 protein epsilon [K06630]
PLK1 (134519770): polo-like kinase 1 [K06631; EC 2.7.11.21]
WEE2 (134508345): wee1-like protein kinase [K06632; EC 2.7.11.1]
WEE1 (134515202): wee1-like protein kinase [K06632; EC 2.7.11.1]
CCNH (134508807): cyclin H [K06634]
PTTG1 (134521969): securin [K06635]
SMC1A (134509622): structural maintenance of chromosome 1 [K06636]
SMC1B (134509919): structural maintenance of chromosome 1 [K06636]
BUB1B (134514422): mitotic checkpoint serine/threonine-protein kinase BUB1 beta [K06637; EC 2.7.11.1]
CDC14B (134508496): cell division cycle 14 [K06639; EC 3.1.3.16, 3.1.3.48]
CDC14A (134519796): cell division cycle 14 [K06639; EC 3.1.3.16, 3.1.3.48]
ATR (134516948): serine/threonine-protein kinase ATR [K06640; EC 2.7.11.1]
CHEK2 (134522903): serine/threonine-protein kinase CHEK2 [K06641; EC 2.7.11.1]
PRKDC (134511967): DNA-dependent protein kinase catalytic subunit [K06642; EC 2.7.11.1]
MDM2 (134510104): (RefSeq) E3 ubiquitin-protein ligase Mdm2 isoform X1 [K06643; EC 2.3.2.27]
SFN (134525221): stratifin [K06644]
CDC25A (134510952): M-phase inducer phosphatase 1 [K06645; EC 3.1.3.48]
SMC3 (134517106): structural maintenance of chromosome 3 (chondroitin sulfate proteoglycan 6) [K06669]
RAD21 (134512213): cohesin complex subunit SCC1 [K06670]
STAG1 (134517462): cohesin complex subunit SA-1/2 [K06671]
134518108: cohesin complex subunit SA-1/2 [K06671]
STAG2 (134520335): cohesin complex subunit SA-1/2 [K06671]
NIPBL (134509086): cohesin loading factor subunit SCC2 [K06672]
MAD1L1 (134520015): mitotic spindle assembly checkpoint protein MAD1 [K06679]
TTK (134513918): serine/threonine-protein kinase TTK/MPS1 [K08866; EC 2.7.12.1]
E2F2 (134525231): transcription factor E2F2 [K09389]
TFDP2 (134517040): transcription factor Dp-2 [K09392]
CDKN1C (134514559): cyclin-dependent kinase inhibitor 1C [K09993]
CCND2 (134525255): G1/S-specific cyclin-D2 [K10151]
CCND3 (134525544): G1/S-specific cyclin-D3 [K10152]
FBXO5 (134513146): (RefSeq) F-box only protein 5 isoform X1 [K10292]
ZBTB17 (134524193): (RefSeq) zinc finger and BTB domain-containing protein 17 isoform X1 [K10500]
CDT1 (134514648): chromatin licensing and DNA replication factor 1 [K10727]
ATRX (134520294): transcriptional regulator ATRX [K10779]
MAU2 (134526266): MAternally affected uncoordination [K11266]
PDS5B (134514543): sister chromatid cohesion protein PDS5 [K11267]
PDS5A (134515971): sister chromatid cohesion protein PDS5 [K11267]
ESCO1 (134511918): N-acetyltransferase [K11268; EC 2.3.1.-]
ESCO2 (134513695): N-acetyltransferase [K11268; EC 2.3.1.-]
DDX11 (134507990): chromosome transmission fidelity protein 1 [K11273; EC 5.6.2.7]
HDAC8 (134520772): histone deacetylase 8 [K11405; EC 3.5.1.98]
134509455: aurora kinase B [K11479; EC 2.7.11.1]
NDC80 (134511906): kinetochore protein NDC80 [K11547]
SGO1 (134511357): shugoshin-like 1 [K11580]
PPP2R5D (134512557): serine/threonine-protein phosphatase 2A regulatory subunit B' [K11584]
PPP2R5A (134512778): serine/threonine-protein phosphatase 2A regulatory subunit B' [K11584]
PPP2R5C (134514776): serine/threonine-protein phosphatase 2A regulatory subunit B' [K11584]
PPP2R5E (134515029): serine/threonine-protein phosphatase 2A regulatory subunit B' [K11584]
ANAPC13 (134517979): (RefSeq) anaphase-promoting complex subunit 13 [K12456]
TGFB2 (134512753): transforming growth factor beta-2 [K13376]
TGFB3 (134514509): transforming growth factor beta-3 [K13377]
MAD2L2 (134524016): mitotic spindle assembly checkpoint protein MAD2B [K13728]
YWHAZ (134512167): 14-3-3 protein beta/theta/zeta [K16197]
YWHAQ (134513549): 14-3-3 protein beta/theta/zeta [K16197]
YWHAB (134522384): 14-3-3 protein beta/theta/zeta [K16197]
YWHAG (134518197): 14-3-3 protein gamma/eta [K16198]
YWHAH (134522854): 14-3-3 protein gamma/eta [K16198]
RBL2 (134515402): retinoblastoma-like protein 2 [K16332]
E2F1 (134522403): transcription factor E2F1 [K17454]
CCNB2 (134520561): G2/mitotic-specific cyclin-B2 [K21770]
CCNB3 (134521040): G2/mitotic-specific cyclin-B3 [K21771]
TRIP13 (134510689): pachytene checkpoint protein 2 [K22399]
SMAD3 (134520595): mothers against decapentaplegic homolog 3 [K23605]
WAPL (134517546): wings apart-like protein [K25163]
ANAPC15 (134514083): (RefSeq) anaphase-promoting complex subunit 15 [K25228]
ANAPC16 (134516808): (RefSeq) anaphase-promoting complex subunit 16 isoform X1 [K25229]
MAD2L1BP (134512900): MAD2L1-binding protein [K26093]
MTBP (134512227): Mdm2-binding protein [K26116]
TICRR (134520999): Treslin [K26117]
